A KEGG organism pathway
Organism: Pantoea phytostimulans (Prokaryotes > Bacteria > Enterobacteria > Pantoea)
The steps and any description are KEGG's general ones. This genome's genes are matched to them by orthology.
Only part of this genome's gene assignments is listed here.

Reactions:
7-Methyl-3-oxo-6-octenoyl-CoA => 5-Methylhex-4-enoyl-CoA. 7-Methyl-3-oxo-6-octenoyl-CoA + CoA <=> 5-Methylhex-4-enoyl-CoA + Acetyl-CoA (R08091, EC 2.3.1.16). Catalysed by acetyl-CoA acyltransferase: fadI (ACF2G4_08790), fadA (ACF2G4_15495).
(2E)-5-Methylhexa-2,4-dienoyl-CoA => 3-Hydroxy-5-methylhex-4-enoyl-CoA. (2E)-5-Methylhexa-2,4-dienoyl-CoA + H2O <=> 3-Hydroxy-5-methylhex-4-enoyl-CoA (R08093, EC 4.2.1.17). Catalysed by 3-hydroxyacyl-CoA dehydrogenase / enoyl-CoA hydratase / 3-hydroxybutyryl-CoA epimerase: fadJ (ACF2G4_08785); 3-hydroxyacyl-CoA dehydrogenase / enoyl-CoA hydratase / 3-hydroxybutyryl-CoA epimerase / enoyl-CoA isomerase: fadB (ACF2G4_15500).
3-Hydroxy-5-methylhex-4-enoyl-CoA => 5-Methyl-3-oxo-4-hexenoyl-CoA. 3-Hydroxy-5-methylhex-4-enoyl-CoA + NAD+ <=> 5-Methyl-3-oxo-4-hexenoyl-CoA + NADH + H+ (R08094, EC 1.1.1.35). Catalysed by 3-hydroxyacyl-CoA dehydrogenase / enoyl-CoA hydratase / 3-hydroxybutyryl-CoA epimerase: fadJ; 3-hydroxyacyl-CoA dehydrogenase / enoyl-CoA hydratase / 3-hydroxybutyryl-CoA epimerase / enoyl-CoA isomerase: fadB.
5-Methyl-3-oxo-4-hexenoyl-CoA => 3-Methylcrotonyl-CoA. 5-Methyl-3-oxo-4-hexenoyl-CoA + CoA <=> 3-Methylcrotonyl-CoA + Acetyl-CoA (R08095, EC 2.3.1.16). Catalysed by acetyl-CoA acyltransferase: fadI, fadA.
cis-2-Methyl-5-isopropylhexa-2,5-dienoyl-CoA => 3-Hydroxy-2,6-dimethyl-5-methylene-heptanoyl-CoA. cis-2-Methyl-5-isopropylhexa-2,5-dienoyl-CoA + H2O <=> 3-Hydroxy-2,6-dimethyl-5-methylene-heptanoyl-CoA (R06411, EC 4.2.1.17). Catalysed by 3-hydroxyacyl-CoA dehydrogenase / enoyl-CoA hydratase / 3-hydroxybutyryl-CoA epimerase: fadJ; 3-hydroxyacyl-CoA dehydrogenase / enoyl-CoA hydratase / 3-hydroxybutyryl-CoA epimerase / enoyl-CoA isomerase: fadB.
trans-2-Methyl-5-isopropylhexa-2,5-dienoyl-CoA => 3-Hydroxy-2,6-dimethyl-5-methylene-heptanoyl-CoA. trans-2-Methyl-5-isopropylhexa-2,5-dienoyl-CoA + H2O <=> 3-Hydroxy-2,6-dimethyl-5-methylene-heptanoyl-CoA (R06412, EC 4.2.1.17). Catalysed by 3-hydroxyacyl-CoA dehydrogenase / enoyl-CoA hydratase / 3-hydroxybutyryl-CoA epimerase: fadJ; 3-hydroxyacyl-CoA dehydrogenase / enoyl-CoA hydratase / 3-hydroxybutyryl-CoA epimerase / enoyl-CoA isomerase: fadB.

Name of this pathway: Pinene, camphor and geraniol degradation - Pantoea phytostimulans
KEGG pathway pphi00907
Class: Metabolism > Metabolism of terpenoids and polyketides
